Tetrahydrofolate interconversion in Vreelandella nigrificans

Class: One-carbon metabolism. Proteins placed by automatic annotation (unreviewed entries).

Member: glycine hydroxymethyltransferase (EC 2.1.2.1). Genes: glyA (CPA45_18195, A0A2A4HIL0), glyA (CPA45_11355, A0A2A4HJT1), glyA (CPA45_11955, A0A2A4HL23)
  (6R)-5,10-methylene-5,6,7,8-tetrahydrofolate + glycine + H2O = (6S)-5,6,7,8-tetrahydrofolate + L-serine [RHEA:15481]
Member: methylenetetrahydrofolate reductase (NADH) (EC 1.5.1.54); methylenetetrahydrofolate reductase [NAD(P)H] (EC 1.5.1.20). Genes: metF (CPA45_21795, A0A2A4HH75)
  (6S)-5-methyl-5,6,7,8-tetrahydrofolate + NAD(+) = (6R)-5,10-methylene-5,6,7,8-tetrahydrofolate + NADH + H(+) [RHEA:19821]
Member: methenyltetrahydrofolate cyclohydrolase (EC 3.5.4.9); methylenetetrahydrofolate dehydrogenase (NADP(+)) (EC 1.5.1.5). Genes: folD (CPA45_02010, A0A2A4HTX4)
  (6R)-5,10-methenyltetrahydrofolate + H2O = (6R)-10-formyltetrahydrofolate + H(+) [RHEA:23700]
  (6R)-5,10-methylene-5,6,7,8-tetrahydrofolate + NADP(+) = (6R)-5,10-methenyltetrahydrofolate + NADPH [RHEA:22812]
